Transport in Afifella pfennigii DSM 17143
Subsystem of EMBL GEMs Afifella pfennigii DSM 17143, a genome-scale metabolic model of Afifella pfennigii DSM 17143. It holds 47 reactions and 49 genes.
The model file names no subsystems; reactions are grouped by the subsystem or pathway that their identifiers have in BiGG, VMH, KEGG or MetaCyc, so a group may be only a fragment of its pathway.

- 5-Methylthio-D-ribose [extracellular space] + H+ [extracellular space] <=> 5-Methylthio-D-ribose [cytosol] + H+ [cytosol]. 5 Methylthio D ribose transport inout via proton symport, no gene assigned.
- H+ [extracellular space] + 6-Phospho-D-gluconate [extracellular space] <=> 6-Phospho-D-gluconate [cytosol] + H+ [cytosol]. 6 Phospho D gluconate transport inout via proton symport, no gene assigned.
- ATP [cytosol] + Calcium [cytosol] + H2O [cytosol] => ADP [cytosol] + H+ [cytosol] + Phosphate [cytosol] + Calcium [extracellular space]. Calcium efflux  via ABC system (EC 3.6.3, 3.6.3.8), encoded by WP_026380757.1.
- Cadmium [cytosol] + H+ [extracellular space] + Potassium [extracellular space] => H+ [cytosol] + Potassium [cytosol] + Cadmium [extracellular space]. Cadminum transport out via antiport, no gene assigned.
- ATP [cytosol] + H2O [cytosol] + Choline sulfate [extracellular space] => ADP [cytosol] + H+ [cytosol] + Phosphate [cytosol] + Choline sulfate [cytosol]. Choline sulfate transport in via ABC system, no gene assigned.
- Citrate [extracellular space] + H+ [extracellular space] + Nickel [extracellular space] => Citrate [cytosol] + H+ [cytosol] + Nickel [cytosol]. Citrate transport in via Ni complex, no gene assigned.
- ATP [cytosol] + Cu2+ [cytosol] + H2O [cytosol] => ADP [cytosol] + H+ [cytosol] + Phosphate [cytosol] + Cu2+ [extracellular space]. Copper export via ATPase (EC 3.6.3.4), encoded by WP_034491983.1 or WP_051630260.1.
- Dodecanoate (n-C12:0) [periplasm] + H+ [periplasm] => Dodecanoate (n-C12:0) [cytosol] + H+ [cytosol]. Dodecanoate transport via proton symport, encoded by WP_026379599.1.
- H+ [extracellular space] + D-Serine [extracellular space] <=> H+ [cytosol] + D-Serine [cytosol]. D-serine transport via proton symport, no gene assigned.
- ATP [cytosol] + H2O [cytosol] + Fe2+ [extracellular space] => ADP [cytosol] + Fe2+ [cytosol] + H+ [cytosol] + Phosphate [cytosol]. Iron (II) transport via ABC system, encoded by WP_026379174.1 or WP_026379244.1.
- H+ [extracellular space] + Folate [extracellular space] <=> H+ [cytosol] + Folate [cytosol]. Folate transport via proton simport, no gene assigned.
- Phosphoenolpyruvate [cytosol] + D-Fructose [extracellular space] => D-Fructose 1-phosphate [cytosol] + Pyruvate [cytosol]. D-fructose transport via PEP:Pyr PTS, encoded by WP_026381659.1 or (WP_026381316.1 and WP_026381659.1 and WP_051630398.1).
- D-Galactonate [extracellular space] + H+ [extracellular space] <=> D-Galactonate [cytosol] + H+ [cytosol]. D-galactonate transport via proton symport, reversible, no gene assigned.
- ATP [cytosol] + H2O [cytosol] + D-Glucose [extracellular space] => ADP [cytosol] + D-Glucose [cytosol] + H+ [cytosol] + Phosphate [cytosol]. D-glucose transport via ABC system (EC 3.6.3.17), encoded by WP_026379284.1 and WP_026379475.1 and WP_034490774.1.
- D-Glucuronate [extracellular space] + H+ [extracellular space] <=> D-Glucuronate [cytosol] + H+ [cytosol]. D-glucuronate transport via proton symport, reversible, no gene assigned.
- ATP [cytosol] + H2O [cytosol] + L-Glutamate [extracellular space] => ADP [cytosol] + L-Glutamate [cytosol] + H+ [cytosol] + Phosphate [cytosol]. L-glutamate transport via ABC system (EC 3.6.3.21), encoded by WP_026379871.1 and WP_026379872.1.
- ATP [cytosol] + H2O [cytosol] + Glycine [periplasm] => ADP [cytosol] + Glycine [cytosol] + H+ [cytosol] + Phosphate [cytosol]. Glycine transport via ABC system, encoded by WP_026380829.1 and WP_026380830.1 and WP_026380831.1 and WP_034491949.1.
- Glycine betaine [extracellular space] + H+ [extracellular space] <=> Glycine betaine [cytosol] + H+ [cytosol]. Glycine betaine transport via proton symport, reversible, encoded by WP_026381024.1.
- ATP [cytosol] + H2O [cytosol] + Glycerol 3-phosphate [extracellular space] => ADP [cytosol] + Glycerol 3-phosphate [cytosol] + H+ [cytosol] + Phosphate [cytosol]. Sn-Glycerol 3-phosphate transport via ABC system (EC 3.6.3.20), encoded by WP_026379281.1 and WP_026379282.1 and WP_026379283.1 and WP_026379284.1.
- H+ [periplasm] + Hexadecanoate (n-C16:0) [periplasm] => H+ [cytosol] + Hexadecanoate (n-C16:0) [cytosol]. Hexadecanoate transport via proton symport, encoded by WP_034493196.1.
- Indole 3 acetaldehyde [cytosol] <=> Indole 3 acetaldehyde [extracellular space]. Indoleacetaldehyde transport  extracellular, no gene assigned.
- H+ [extracellular space] + Myo-Inositol [extracellular space] <=> H+ [cytosol] + Myo-Inositol [cytosol]. Inositol transport in via proton symport, no gene assigned.
- L-Lysine [cytosol] + H+ [extracellular space] => H+ [cytosol] + L-Lysine [extracellular space]. L lysine transport out via proton antiport reversible, encoded by WP_026379921.1.
- H+ [extracellular space] + D-Malate [extracellular space] => H+ [cytosol] + D-Malate [cytosol]. D malate transport in via proton symport, no gene assigned.
- ATP [cytosol] + H2O [cytosol] + Maltose [extracellular space] => ADP [cytosol] + H+ [cytosol] + Maltose [cytosol] + Phosphate [cytosol]. Maltose transport via ABC system (EC 3.6.3.19), encoded by WP_026379284.1 and WP_026379475.1 and WP_034490774.1.
- ATP [cytosol] + H2O [cytosol] + Maltoheptaose [extracellular space] => ADP [cytosol] + H+ [cytosol] + Maltoheptaose [cytosol] + Phosphate [cytosol]. MALTHPabc, encoded by WP_026379284.1 and WP_026379475.1 and WP_034490774.1.
- Phosphoenolpyruvate [cytosol] + D-Mannose [extracellular space] => D-Mannose 6-phosphate [cytosol] + Pyruvate [cytosol]. D-mannose transport via PEP:Pyr PTS, encoded by WP_026381316.1 and WP_026381659.1 and WP_051630398.1.
- Magnesium [extracellular space] => Magnesium [cytosol]. Magnesium transport in/out via permease (no H+), encoded by WP_026380162.1.
- ATP [cytosol] + H2O [cytosol] + Mn2+ [extracellular space] => ADP [cytosol] + H+ [cytosol] + Mn2+ [cytosol] + Phosphate [cytosol]. Manganese transport via ABC system (EC 3.6.3.35), encoded by WP_026380771.1 and WP_026380772.1 and WP_084175004.1 and WP_084175005.1.
- H+ [extracellular space] + Mn2+ [extracellular space] => H+ [cytosol] + Mn2+ [cytosol]. Manganese transport in via proton symport, encoded by WP_026380860.1.
- H+ [periplasm] + Ammonium [periplasm] => H+ [cytosol] + Ammonium [cytosol]. Ammonia ireversible transport (periplasm), encoded by WP_026380521.1.
- H+ [periplasm] + Undecaprenyl diphosphate galactose-rhamnose-mannose-abequose-acetyl [cytosol] => H+ [cytosol] + Undecaprenyl diphosphate galactose-rhamnose-mannose-abequose-acetyl [periplasm]. O-antigen unit (O5) translocase, no gene assigned.
- Undecaprenyl diphosphate galactose-rhamnose-mannose-abequose-acetyl [periplasm] => Undecaprenyl diphosphate galactose-rhamnose-mannose-abequose-acetyl [extracellular space]. O-antigen unit (O5) translocase, no gene assigned.
- ATP [cytosol] + H2O [cytosol] + Phosphate [extracellular space] => ADP [cytosol] + H+ [cytosol] + 2 Phosphate [cytosol]. Phosphate transport via ABC system (EC 3.6.3.27), encoded by WP_084174783.1.
- ATP [cytosol] + H2O [cytosol] + L-Proline [extracellular space] => ADP [cytosol] + H+ [cytosol] + Phosphate [cytosol] + L-Proline [cytosol]. L-proline transport via ABC system, encoded by WP_026379422.1 and WP_051630428.1 and WP_051630430.1.
- ATP [cytosol] + H2O [cytosol] + Putrescine [extracellular space] => ADP [cytosol] + H+ [cytosol] + Phosphate [cytosol] + Putrescine [cytosol]. Putrescine transport via ABC system (EC 3.6.3.31), encoded by WP_026379729.1 and WP_026379730.1 and WP_026379732.1 and WP_026379733.1.
- Putrescine [cytosol] + Agmatine [periplasm] <=> Agmatine [cytosol] + Putrescine [periplasm]. Agmatine/putrescine antiporter (periplasm), encoded by WP_026381065.1.
- ATP [cytosol] + H2O [cytosol] + D-Ribose [extracellular space] => ADP [cytosol] + H+ [cytosol] + Phosphate [cytosol] + D-Ribose [cytosol]. D-ribose transport via ABC system (EC 3.6.3.17), encoded by WP_026379284.1 and WP_026379475.1 and WP_034490774.1.
- H+ [extracellular space] + Sulfate [extracellular space] => H+ [cytosol] + Sulfate [cytosol]. Sulfate transport in via proton symport, encoded by WP_026378986.1.
- Sulfur [extracellular space] <=> Sulfur [cytosol]. Sulfur diffusion, spontaneous (no gene).
- Succinate [cytosol] + L-tartrate [extracellular space] <=> L-tartrate [cytosol] + Succinate [extracellular space]. Tartrate/succinate antiporter, no gene assigned.
- ATP [cytosol] + H2O [cytosol] + Taurine [extracellular space] => ADP [cytosol] + H+ [cytosol] + Phosphate [cytosol] + Taurine [cytosol]. Taurine transport via ABC system (EC 3.6.3.36), encoded by WP_026379795.1 and WP_026379796.1 and WP_051630653.1.
- ATP [cytosol] + H2O [cytosol] + Thiamin [extracellular space] => ADP [cytosol] + H+ [cytosol] + Phosphate [cytosol] + Thiamin [cytosol]. Thiamine transport via ABC system, no gene assigned.
- H+ [extracellular space] + Thymine [extracellular space] <=> H+ [cytosol] + Thymine [cytosol]. Thymine transport inout via proton symport, no gene assigned.
- ATP [cytosol] + H2O [cytosol] + Trehalose [extracellular space] => ADP [cytosol] + H+ [cytosol] + Phosphate [cytosol] + Trehalose [cytosol]. Trehalose  transport via ABC system, encoded by WP_026379284.1 and WP_026379475.1 and WP_034490774.1.
- H+ [periplasm] + Tetradecanoate (n-C14:0) [periplasm] => H+ [cytosol] + Tetradecanoate (n-C14:0) [cytosol]. Tetradecanoate transport via proton symport, encoded by WP_026379599.1.
- ATP [cytosol] + H2O [cytosol] + D-Xylose [extracellular space] => ADP [cytosol] + H+ [cytosol] + Phosphate [cytosol] + D-Xylose [cytosol]. D-xylose transport via ABC system, encoded by (WP_026379284.1 and WP_026379475.1 and WP_034490774.1) or (WP_026380806.1 and WP_026381640.1 and WP_026381641.1 and WP_034491936.1 and WP_084175124.1).

Genes: WP_026381065.1, WP_026380757.1, WP_034491983.1, WP_051630260.1, WP_026379599.1, WP_026379174.1, WP_026379244.1, WP_026381659.1, WP_026381316.1, WP_051630398.1, WP_026379284.1, WP_026379475.1, WP_034490774.1, WP_026379871.1, WP_026379872.1, WP_026380829.1, WP_026380830.1, WP_026380831.1, WP_034491949.1, WP_026381024.1, WP_026379281.1, WP_026379282.1, WP_026379283.1, WP_034493196.1, WP_026379921.1, WP_026380162.1, WP_026380771.1, WP_026380772.1, WP_084175004.1, WP_084175005.1, WP_026380860.1, WP_026380521.1, WP_084174783.1, WP_026379422.1, WP_051630428.1, WP_051630430.1, WP_026379729.1, WP_026379730.1, WP_026379732.1, WP_026379733.1, WP_026378986.1, WP_026379795.1, WP_026379796.1, WP_051630653.1, WP_026380806.1, WP_026381640.1, WP_026381641.1, WP_034491936.1, WP_084175124.1